Organism: Methanosarcina thermophila TM-1. Proteins placed by automatic annotation (unreviewed entries).

Sub-pathway: GMP from XMP (L-Gln route)
Step 1 of 1: GMP synthase (glutamine-hydrolyzing) (EC 6.3.5.2). Genes: guaAA (MSTHT_1779, A0A0E3KPY3), guaAB (MSTHT_1662, A0A0E3NDK9)
  XMP + L-glutamine + ATP + H2O = GMP + L-glutamate + AMP + diphosphate + 2 H(+) [RHEA:11680]

Pathway: GMP biosynthesis (purine metabolism) in Methanosarcina thermophila TM-1.
